Pyridoxine 5'-phosphate biosynthesis in Caulobacter henricii

Class: Cofactor biosynthesis. Proteins placed by automatic annotation (unreviewed entries).

Sub-pathway: pyridoxine 5'-phosphate from D-erythrose 4-phosphate
Step 4 of 5: 4-hydroxythreonine-4-phosphate dehydrogenase (EC 1.1.1.262). Genes: pdxA (AQ619_08220, A0A0P0NZF0)
  4-(phosphooxy)-L-threonine + NAD(+) = 3-amino-2-oxopropyl phosphate + CO2 + NADH [RHEA:32275]
Step 5 of 5: pyridoxine 5'-phosphate synthase (EC 2.6.99.2). Genes: pdxJ (AQ619_10160, A0A0P0P3Z3)
  3-amino-2-oxopropyl phosphate + 1-deoxy-D-xylulose 5-phosphate = pyridoxine 5'-phosphate + phosphate + 2 H2O + H(+) [RHEA:15265]
